Plastid glycolysis

Organism: Citrullus lanatus
Source: Plant Reactome R-CLA-1119424; GO: glycolytic process (GO:0006096)

Inferred computationally, by protein orthology, from the curated rice pathway; names of forms and residue numbers follow that pathway's proteins.

Parent pathway: Carbohydrate metabolism

Steps, following the curated links (steps without a link are placed after those that make their inputs):

Reaction 1: dihydroxyacetone phosphate <=> D-glyceraldehyde 3-phosphate [plastid]
Reaction: DHAP -> GA3P
Takes place in: plastid stroma
Catalyst: Homologues of triosephosphate isomerase (LOC_OS09G36450.1), triose-phosphate isomerase activity (EC 5.3.1.1)
Where:
  DHAP = glycerone phosphate(2-)
  GA3P = D-glyceraldehyde 3-phosphate(2-)
  Homologues of triosephosphate isomerase (LOC_OS09G36450.1) = any of Cla001664, Cla013309, Cla012175
Followed by: step 2

Reaction 2: D-glyceraldehyde 3-phosphate + NADP+ + orthophosphate <=> 1,3-bisphospho-D-glycerate + NADPH + H+ [plastid]
Reaction: GA3P + NADP+ + Pi -> 1,3-Bisphospho-D-glycerate + NADPH + H+
Takes place in: plastid stroma
Catalyst: GAPDH complex, glyceraldehyde-3-phosphate dehydrogenase (NADP+) (phosphorylating) activity (EC 1.2.1.13)
Where:
  1,3-Bisphospho-D-glycerate = 3-phosphonato-D-glyceroyl phosphate(4-)
  GAPDH complex = complex of 2 Cla007150, 2 Cla023464

Reaction 3: alpha-D-glucose + ATP => alpha-D-glucose 6-phosphate + ADP [plastid]
Reaction: Glc + ATP -> Glc6P + ADP
Takes place in: plastid stroma
Catalyst: Cla020836, hexokinase activity (EC 2.7.1.1)
Where:
  Glc = alpha-D-glucose
  Glc6P = alpha-D-glucose 6-phosphate(2-)

Participating genes (6): Cla001664, Cla007150, Cla012175, Cla013309, Cla020836, Cla023464